docosahexaenoate biosynthesis IV (4-desaturase, mammals) in Scytosiphon promiscuus
Subsystem of 16bestgem Scytosiphon promiscuus MALE, a genome-scale metabolic model of Scytosiphon promiscuus. It holds 3 reactions and 7 genes.

1. RXN-13443
   (5Z,8Z,11Z,14Z,17Z)-3-oxodocosapentaenoyl-CoA + NAD(P)H + H+ => (3R,5Z,8Z,11Z,14Z,17Z)-3-hydroxydocosapentaenoyl-CoA + NAD(P)+  (cytosol)
   Genes: (S_promiscuus_M_contig5_14666_1) or (S_promiscuus_M_contig33_10379_1)

2. RXN-13444
   (3R,5Z,8Z,11Z,14Z,17Z)-3-hydroxydocosapentaenoyl-CoA => (2E,7Z,10Z,13Z,16Z,19Z)-docosahexaenoyl-CoA + H2O  (cytosol)
   Genes: (S_promiscuus_M_contig38_11619_1) or (S_promiscuus_M_contig9_18890_1) or (S_promiscuus_M_contig13_2433_1)

3. RXN-13445
   (2E,7Z,10Z,13Z,16Z,19Z)-docosahexaenoyl-CoA + a reduced two electron carrier => (7Z,10Z,13Z,16Z,19Z)-docosapentaenoyl-CoA + an oxidized electron carrier  (cytosol)
   Genes: (S_promiscuus_M_contig5_14626_1) or (S_promiscuus_M_contig3_9347_1)